Organism: Capsella rubella. Proteins placed by automatic annotation (unreviewed entries).

Other members. Genes: CARUB_v10023426mg (R0FX71)

Pathway: biotin biosynthesis (cofactor biosynthesis) in Capsella rubella.
